Organism: Candidatus Nitrosocaldus cavascurensis. Proteins placed by automatic annotation (unreviewed entries).

Member: 5-amino-6-(D-ribitylamino)uracil--L-tyrosine 4-hydroxyphenyl transferase (EC 2.5.1.147). Genes: cofH (NCAV_0880, A0A2K5AR04)
  5-amino-6-(D-ribitylamino)uracil + L-tyrosine + S-adenosyl-L-methionine = 5-amino-5-(4-hydroxybenzyl)-6-(D-ribitylimino)-5,6-dihydrouracil + 2-iminoacetate + 5'-deoxyadenosine + L-methionine + H(+) [RHEA:55200]
Member: 7,8-didemethyl-8-hydroxy-5-deazariboflavin synthase (EC 4.3.1.32). Genes: cofG (NCAV_0879, A0A2K5AQX3)
  5-amino-5-(4-hydroxybenzyl)-6-(D-ribitylimino)-5,6-dihydrouracil + S-adenosyl-L-methionine = 7,8-didemethyl-8-hydroxy-5-deazariboflavin + 5'-deoxyadenosine + L-methionine + NH4(+) + H(+) [RHEA:55204]

Pathway: coenzyme F0 biosynthesis (cofactor biosynthesis) in Candidatus Nitrosocaldus cavascurensis.
